Organism: Methylobacterium gossipiicola. Proteins placed by automatic annotation (unreviewed entries).

Member: enoyl-[acyl-carrier-protein] reductase (NADH) (EC 1.3.1.9). Genes: SAMN05192565_13225 (A0A1I2X449), SAMN05192565_14314 (A0A1I2XHV3)
  a 2,3-saturated acyl-[ACP] + NAD(+) = a (2E)-enoyl-[ACP] + NADH + H(+) [RHEA:10240]
Member: beta-ketoacyl-[acyl-carrier-protein] synthase III (EC 2.3.1.180). Genes: fabH (SAMN05192565_11630, A0A1I2VMT4)
  malonyl-[ACP] + acetyl-CoA + H(+) = 3-oxobutanoyl-[ACP] + CO2 + CoA [RHEA:12080]
Member: 3-hydroxyacyl-[acyl-carrier-protein] dehydratase (EC 4.2.1.59); trans-2-decenoyl-[acyl-carrier-protein] isomerase (EC 5.3.3.14). Genes: fabA (SAMN05192565_14010, A0A1I2XEJ4)
  a (3R)-hydroxyacyl-[ACP] = a (2E)-enoyl-[ACP] + H2O [RHEA:13097]
  (3R)-hydroxydecanoyl-[ACP] = (2E)-decenoyl-[ACP] + H2O [RHEA:41860]
  (2E)-decenoyl-[ACP] = (3Z)-decenoyl-[ACP] [RHEA:23568]
Member: 3-oxoacyl-[acyl-carrier-protein] reductase (EC 1.1.1.100). Genes: SAMN05192565_11086 (A0A1I2UL82)
  a (3R)-hydroxyacyl-[ACP] + NADP(+) = a 3-oxoacyl-[ACP] + NADPH + H(+) [RHEA:17397]
Member: beta-ketoacyl-[acyl-carrier-protein] synthase I (EC 2.3.1.41); beta-ketoacyl-[acyl-carrier-protein] synthase II (EC 2.3.1.179). Genes: SAMN05192565_11088 (A0A1I2UHA9)
  a fatty acyl-[ACP] + malonyl-[ACP] + H(+) = a 3-oxoacyl-[ACP] + holo-[ACP] + CO2 [RHEA:22836]
  (9Z)-hexadecenoyl-[ACP] + malonyl-[ACP] + H(+) = 3-oxo-(11Z)-octadecenoyl-[ACP] + holo-[ACP] + CO2 [RHEA:55040]
Other members. Genes: acpP (SAMN05192565_11087, A0A1I2UGZ2), SAMN05192565_12066 (A0A1I2W759)

Pathway: fatty acid biosynthesis (lipid metabolism) in Methylobacterium gossipiicola.
